Pathway: beta-Alanine metabolism - Psilocybe cubensis (magic mushroom)
KEGG pathway pcub00410
Organism: Psilocybe cubensis (magic mushroom) (Eukaryotes > Fungi > Basidiomycetes > Agaricomycetes)
The steps and any description are KEGG's general ones. This genome's genes are matched to them by orthology.
Only part of this genome's gene assignments is listed here.
Class: Metabolism > Metabolism of other amino acids

Malonate semialdehyde pathway, propanoyl-CoA => acetyl-CoA (module M00013, partly present):
Step 1: Propanoyl-CoA <=> Propenoyl-CoA. Reaction R04432 or R12356.
Step 2: Propenoyl-CoA <=> 3-Hydroxypropionyl-CoA. 3-Hydroxypropionyl-CoA <=> Propenoyl-CoA + H2O (R03045, EC 4.2.1.17). Catalysed by enoyl-CoA hydratase: JR316_0002136.
Step 3: 3-Hydroxypropionyl-CoA <=> 3-Hydroxypropanoate. 3-Hydroxypropanoate + CoA <=> 3-Hydroxypropionyl-CoA + H2O (R03158, EC 3.1.2.4). Catalysed by 3-hydroxyisobutyryl-CoA hydrolase: JR316_0003439.
Step 4: 3-Hydroxypropanoate <=> 3-Oxopropanoate. Reaction R01608.
Step 5: 3-Oxopropanoate => Acetyl-CoA. 3-Oxopropanoate + CoA + NAD+ <=> Acetyl-CoA + CO2 + NADH + H+ (R00705, EC 1.2.1.18, 1.2.1.27). Catalysed by malonate-semialdehyde dehydrogenase (acetylating) / methylmalonate-semialdehyde dehydrogenase: JR316_0000667. Alternatively: 3-Oxopropanoate + CoA + NADP+ <=> Acetyl-CoA + CO2 + NADPH + H+ (R00706, EC 1.2.1.18). Catalysed by malonate-semialdehyde dehydrogenase (acetylating) / methylmalonate-semialdehyde dehydrogenase: JR316_0000667.

Further reactions:
* beta-Alanine <=> 3-Oxopropanoate. beta-Alanine + 2-Oxoglutarate <=> 3-Oxopropanoate + L-Glutamate (R00908, EC 2.6.1.19). Catalysed by 4-aminobutyrate aminotransferase: JR316_0006516.
* beta-Alanine => Pantothenate. ATP + (R)-Pantoate + beta-Alanine <=> AMP + Diphosphate + Pantothenate (R02473, EC 6.3.2.1). Catalysed by pantoate--beta-alanine ligase: JR316_0007918.
* L-Aspartate => beta-Alanine. L-Aspartate <=> beta-Alanine + CO2 (R00489, EC 4.1.1.15). Catalysed by glutamate decarboxylase: JR316_0003203, JR316_0009921.
* Spermine => Spermidine + 3-Aminopropanal. Spermine + Oxygen + H2O <=> Spermidine + 3-Aminopropanal + Hydrogen peroxide (R09076, EC 1.5.3.16). Catalysed by polyamine oxidase: JR316_0010974.
* 3-Aminopropanal => beta-Alanine. 3-Aminopropanal + NAD+ + H2O <=> beta-Alanine + NADH + H+ (R00904, EC 1.2.1.3). Catalysed by aldehyde dehydrogenase (NAD+): JR316_0000075, JR316_0005026, JR316_0006509, JR316_0007701, JR316_0007750, JR316_0007751, JR316_0008679, JR316_0011302, JR316_0011306.
* Spermidine => 1,3-Diaminopropane + 4-Aminobutyraldehyde. Spermidine + Oxygen + H2O <=> 1,3-Diaminopropane + 4-Aminobutyraldehyde + Hydrogen peroxide (R01914, EC 1.5.3.14). Catalysed by polyamine oxidase: JR316_0010974.
* 4-Aminobutyraldehyde => 4-Aminobutanoate. 4-Aminobutyraldehyde + NAD+ + H2O <=> 4-Aminobutanoate + NADH + H+ (R02549, EC 1.2.1.3). Catalysed by aldehyde dehydrogenase (NAD+): JR316_0000075, JR316_0005026, JR316_0006509, JR316_0007701, JR316_0007750, JR316_0007751, JR316_0008679, JR316_0011302, JR316_0011306.
